Isopentenyl diphosphate biosynthesis via mevalonate pathway in Saprolegnia parasitica CBS 223.65

Class: Isoprenoid biosynthesis. Proteins placed by automatic annotation (unreviewed entries).

Sub-pathway: isopentenyl diphosphate from (R)-mevalonate
Step 1 of 3: mevalonate kinase (EC 2.7.1.36). Genes: SPRG_05647 (A0A067CT61)
  (R)-mevalonate + ATP = (R)-5-phosphomevalonate + ADP + H(+) [RHEA:17065]

Not placed at a step:
Other members. Genes: SPRG_15224 (A0A067BR68), SPRG_14098 (A0A067C233)
